Organism: Falsiruegeria litorea R37. Proteins placed by automatic annotation (unreviewed entries).

Sub-pathway: L-valine from pyruvate
Step 1 of 4: acetolactate synthase (EC 2.2.1.6). Genes: ilvH (TRL7639_01740, A0A1Y5SCP6), ilvB_1 (TRL7639_01742, A0A1Y5SF17)
  2 pyruvate + H(+) = (2S)-2-acetolactate + CO2 [RHEA:25249]
Step 2 of 4: ketol-acid reductoisomerase (NADP(+)) (EC 1.1.1.86); ketol-acid reductoisomerase [NAD(P)(+)] (EC 1.1.1.383). Genes: ilvC (TRL7639_03224, A0A1Y5T8R9)
  (2R)-2,3-dihydroxy-3-methylbutanoate + NADP(+) = (2S)-2-acetolactate + NADPH + H(+) [RHEA:22068]
  (2R,3R)-2,3-dihydroxy-3-methylpentanoate + NADP(+) = (S)-2-ethyl-2-hydroxy-3-oxobutanoate + NADPH + H(+) [RHEA:13493]
Step 3 of 4: dihydroxy-acid dehydratase (EC 4.2.1.9). Genes: ilvD_1 (TRL7639_03529, A0A1Y5TIS6), ilvD_2 (TRL7639_04428, A0A1Y5TVW2)
  (2R,3R)-2,3-dihydroxy-3-methylpentanoate = (S)-3-methyl-2-oxopentanoate + H2O [RHEA:27694]
  (2R)-2,3-dihydroxy-3-methylbutanoate = 3-methyl-2-oxobutanoate + H2O [RHEA:24809]
Step 4 of 4: branched-chain-amino-acid transaminase (EC 2.6.1.42). Genes: ilvE_1 (TRL7639_00017, A0A1Y5R6V4)
  L-isoleucine + 2-oxoglutarate = (S)-3-methyl-2-oxopentanoate + L-glutamate [RHEA:24801]
  L-valine + 2-oxoglutarate = 3-methyl-2-oxobutanoate + L-glutamate [RHEA:24813]
  L-leucine + 2-oxoglutarate = 4-methyl-2-oxopentanoate + L-glutamate [RHEA:18321]

Pathway: L-valine biosynthesis (amino-acid biosynthesis) in Falsiruegeria litorea R37.
